AGORA2 Staphylococcus xylosus ERR2221122: Glycolysis/gluconeogenesis
Organism: Staphylococcus xylosus ERR2221122
34 reactions and 33 genes.

1. 6-phospho-beta-glucosidase (6PHBG), EC 3.2.1.86
   H2O + Salicin 6-phosphate => 2-(Hydroxymethyl)phenol + D-Glucose 6-phosphate  (cytosol)
   Genes: ERR2221122.contigs.RAST.CDS.2182 or ERR2221122.contigs.RAST.CDS.935
   MetaNetX MNXR68225

2. alpha-D-Glucose 6-phosphate ketol-isomerase (G6PI), EC 5.3.1.9
   D-Glucose 6-phosphate <=> beta-D-glucose 6-phosphate  (cytosol)
   Genes: ERR2221122.contigs.RAST.CDS.1924
   MetaNetX MNXR69084

3. beta-D-Glucose 6-phosphate ketol-isomerase (G6PI3), EC 5.3.1.9
   beta-D-glucose 6-phosphate <=> D-Fructose 6-phosphate  (cytosol)
   Genes: ERR2221122.contigs.RAST.CDS.1924
   MetaNetX MNXR82946

4. Phosphofructokinase (PFK), EC 2.7.1.11
   ATP + D-Fructose 6-phosphate => ADP + D-Fructose 1,6-bisphosphate + H+  (cytosol)
   Genes: ERR2221122.contigs.RAST.CDS.2025
   MetaNetX MNXR102507

5. Fructose-Bisphosphate Aldolase (FBA), EC 4.1.2.13
   D-Fructose 1,6-bisphosphate <=> Dihydroxyacetone phosphate + Glyceraldehyde 3-phosphate  (cytosol)
   Genes: ERR2221122.contigs.RAST.CDS.394 or ERR2221122.contigs.RAST.CDS.1679
   Rhea 14732; KEGG R01068; MetaNetX MNXR99459

6. Triose-Phosphate Isomerase (TPI), EC 5.3.1.1
   Dihydroxyacetone phosphate <=> Glyceraldehyde 3-phosphate  (cytosol)
   Genes: ERR2221122.contigs.RAST.CDS.1814
   KEGG R01015; MetaNetX MNXR104918

7. Glyceraldehyde-3-Phosphate Dehydrogenase (GAPD), EC 1.2.1.12, 1.2.1.59
   Glyceraldehyde 3-phosphate + NAD+ + phosphate <=> 3-Phospho-D-glyceroyl phosphate + H+ + NADH  (cytosol)
   Genes: ERR2221122.contigs.RAST.CDS.1812
   Rhea 10303; KEGG R01061; MetaNetX MNXR100040

8. Acylphosphatase (ACYP), EC 3.6.1.7
   3-Phospho-D-glyceroyl phosphate + H2O => 3-Phospho-D-glycerate + H+ + phosphate  (cytosol)
   Genes: ERR2221122.contigs.RAST.CDS.2311
   KEGG R01515; MetaNetX MNXR95410

9. Phosphoglycerate Kinase (PGK), EC 2.7.2.3
   3-Phospho-D-glycerate + ATP <=> 3-Phospho-D-glyceroyl phosphate + ADP  (cytosol)
   Genes: ERR2221122.contigs.RAST.CDS.1813
   Rhea 14804; KEGG R01512; MetaNetX MNXR102538

10. D-Glyceraldehyde-3-phosphate:NADP+ oxidoreductase(phosphorylating) (GAPD_NADP), EC 1.2.1.13, 1.2.1.59
   Glyceraldehyde 3-phosphate + NADP+ + phosphate <=> 3-Phospho-D-glyceroyl phosphate + H+ + NADPH  (cytosol)
   Genes: ERR2221122.contigs.RAST.CDS.2036
   MetaNetX MNXR50925

11. Phosphoglycerate Mutase (PGM), EC 5.4.2.1, 5.4.2.11, 5.4.2.12
   D-Glycerate 2-phosphate <=> 3-Phospho-D-glycerate  (cytosol)
   Genes: ERR2221122.contigs.RAST.CDS.2195 or ERR2221122.contigs.RAST.CDS.1815
   Rhea 15904; KEGG R01518; MetaNetX MNXR102547

12. Fructose-Bisphosphatase (FBP), EC 3.1.3.11
   D-Fructose 1,6-bisphosphate + H2O => D-Fructose 6-phosphate + phosphate  (cytosol)
   Genes: ERR2221122.contigs.RAST.CDS.778
   MetaNetX MNXR99465

13. Glucose-6-Phosphate Isomerase (PGI), EC 5.3.1.9
   D-Glucose 6-phosphate <=> D-Fructose 6-phosphate  (cytosol)
   Genes: ERR2221122.contigs.RAST.CDS.1924
   MetaNetX MNXR102535

14. Phosphoglucomutase (PGMT), EC 5.4.2.2, 5.4.2.5, 5.4.2.8
   D-Glucose 1-phosphate <=> D-Glucose 6-phosphate  (cytosol)
   KEGG R08639; MetaNetX MNXR102548

15. Salicin 6 phosphate glucohydrolase (6PHBG2), EC 3.2.1.86
   H2O + Salicin 6-phosphate => 2-(Hydroxymethyl)phenol + beta-D-glucose 6-phosphate  (cytosol)
   Genes: ERR2221122.contigs.RAST.CDS.2182 or ERR2221122.contigs.RAST.CDS.935
   MetaNetX MNXR54928

16. Arbutin 6-phosphate glucohydrolase (AB6PGH), EC 3.2.1.86
   Arbutin 6-phosphate + H2O => D-Glucose 6-phosphate + Hydroquinone  (cytosol)
   Genes: ERR2221122.contigs.RAST.CDS.935 or ERR2221122.contigs.RAST.CDS.2182
   MetaNetX MNXR80352

17. Arbutin 6-phosphate glucohydrolase (AB6PGH2), EC 3.2.1.86
   Arbutin 6-phosphate + H2O => beta-D-glucose 6-phosphate + Hydroquinone  (cytosol)
   Genes: ERR2221122.contigs.RAST.CDS.2182 or ERR2221122.contigs.RAST.CDS.935
   MetaNetX MNXR79708

18. alcohol dehydrogenase (ethanol) (ALCD2x), EC 1.1.1.1, 1.1.1.71
   Ethanol + NAD+ <=> Acetaldehyde + H+ + NADH  (cytosol)
   Genes: ERR2221122.contigs.RAST.CDS.1233
   Rhea 25293; KEGG R00754; MetaNetX MNXR95725

19. Aldehyde Dehydrogenase (Acetaldehyde, NAD) (ALDD2x), EC 1.2.1.3, 1.2.1.5
   Acetaldehyde + H2O + NAD+ => Acetate + 2 H+ + NADH  (cytosol)
   Genes: ERR2221122.contigs.RAST.CDS.397 or ERR2221122.contigs.RAST.CDS.1251 or ERR2221122.contigs.RAST.CDS.546 or ERR2221122.contigs.RAST.CDS.6
   Rhea 25297; KEGG R00710; MetaNetX MNXR95749

20. Acetyl Coenzyme A Synthetase (ACS), EC 6.2.1.1
   Acetate + ATP + CoA => Acetyl-CoA + AMP + Diphosphate  (cytosol)
   Genes: ERR2221122.contigs.RAST.CDS.1987
   Rhea 23179; KEGG R00235; MetaNetX MNXR95413

21. pyruvate dehydrogenase (dihydrolipoamide) reversible (PDHbr), EC 2.3.1.12
   S-Acetyldihydrolipoamide + CoA <=> Acetyl-CoA + dihydrolipoamide  (cytosol)
   Genes: ERR2221122.contigs.RAST.CDS.2631
   MetaNetX MNXR55828

22. pyruvate dehydrogenase (dihydrolipoamide dehydrogenase) (PDHc), EC 1.8.1.4
   dihydrolipoamide + NAD+ => H+ + lipoamide + NADH  (cytosol)
   Genes: ERR2221122.contigs.RAST.CDS.209 or ERR2221122.contigs.RAST.CDS.2630 or ERR2221122.contigs.RAST.CDS.438
   MetaNetX MNXR55548

23. Thiamin diphosphate carboxylase (THMPPC)
   Acetaldehyde + Thiamine diphosphate <=> Hydroxy ethyl Thiamin diphosphate  (cytosol)
   Genes: ERR2221122.contigs.RAST.CDS.1711
   MetaNetX MNXR73687

24. aldehyde dehydrogenase D glyceraldehyde NAD (ALDD8x)
   D-Glyceraldehyde + H2O + NAD+ => D-glycerate + 2 H+ + NADH  (cytosol)
   Genes: ERR2221122.contigs.RAST.CDS.6 or ERR2221122.contigs.RAST.CDS.546 or ERR2221122.contigs.RAST.CDS.1251 or ERR2221122.contigs.RAST.CDS.397

25. 6-phospho-beta-glucosidase (BGLA1), EC 3.2.1.86
   6-Phospho-beta-D-glucosyl-(1,4)-D-glucose + H2O => D-Glucose 6-phosphate + D-glucose  (cytosol)
   Genes: ERR2221122.contigs.RAST.CDS.935 or ERR2221122.contigs.RAST.CDS.2182
   MetaNetX MNXR93692

26. aldose 1-epimerase (glucose), reversible (GALM1r), EC 5.1.3.3
   beta D-glucose <=> D-glucose  (cytosol)
   Genes: ERR2221122.contigs.RAST.CDS.1559
   MetaNetX MNXR93728

27. Hexokinase (D-Glucose:ATP) (HEX1), EC 2.7.1.1, 2.7.1.2
   ATP + D-glucose => ADP + D-Glucose 6-phosphate + H+  (cytosol)
   Genes: ERR2221122.contigs.RAST.CDS.239
   Rhea 17828; KEGG R00299; MetaNetX MNXR100612

28. Enolase (ENO), EC 4.2.1.11
   D-Glycerate 2-phosphate <=> H2O + Phosphoenolpyruvate  (cytosol)
   Genes: ERR2221122.contigs.RAST.CDS.1816
   Rhea 10167; KEGG R00658; MetaNetX MNXR97932

29. Pyruvate Kinase (PYK), EC 2.7.1.40
   ADP + H+ + Phosphoenolpyruvate => ATP + Pyruvate  (cytosol)
   Genes: ERR2221122.contigs.RAST.CDS.2026
   Rhea 18160; KEGG R00200; MetaNetX MNXR103371

30. L-Lactate Dehydrogenase (LDH_L), EC 1.1.1.27
   L-lactate + NAD+ <=> H+ + NADH + Pyruvate  (cytosol)
   Genes: ERR2221122.contigs.RAST.CDS.1629 or ERR2221122.contigs.RAST.CDS.1957
   Rhea 23447; KEGG R00703; MetaNetX MNXR101040

31. Pyruvate,phosphate dikinase. (PPDK), EC 2.7.9.1
   ATP + phosphate + Pyruvate => AMP + H+ + Phosphoenolpyruvate + Diphosphate  (cytosol)
   Genes: ERR2221122.contigs.RAST.CDS.1693
   MetaNetX MNXR4389

32. fructose-1-phosphate kinase (FRUK), EC 2.7.1.56
   ATP + D-Fructose 1-phosphate => ADP + D-Fructose 1,6-bisphosphate + H+  (cytosol)
   Genes: ERR2221122.contigs.RAST.CDS.1734 and unknown gene
   MetaNetX MNXR2301

33. ATPD-glucose 6-phosphotransferase (HEXb), EC 2.7.1.1
   ATP + beta D-glucose => ADP + beta-D-glucose 6-phosphate + H+  (cytosol)
   Genes: ERR2221122.contigs.RAST.CDS.239
   MetaNetX MNXR5673

34. Phosphofructokinase (PFK_2), EC 2.7.1.11
   ATP + D-Tagatose 6-phosphate => ADP + H+ + D-Tagatose 1,6-biphosphate  (cytosol)
   Genes: (ERR2221122.contigs.RAST.CDS.1734 and unknown gene) or ERR2221122.contigs.RAST.CDS.2025
   MetaNetX MNXR4173

Genes: ERR2221122.contigs.RAST.CDS.2182, ERR2221122.contigs.RAST.CDS.935, ERR2221122.contigs.RAST.CDS.1987, ERR2221122.contigs.RAST.CDS.2311, ERR2221122.contigs.RAST.CDS.1233, ERR2221122.contigs.RAST.CDS.397, ERR2221122.contigs.RAST.CDS.1251, ERR2221122.contigs.RAST.CDS.546, ERR2221122.contigs.RAST.CDS.6, ERR2221122.contigs.RAST.CDS.1816, ERR2221122.contigs.RAST.CDS.394, ERR2221122.contigs.RAST.CDS.1679, ERR2221122.contigs.RAST.CDS.778, ERR2221122.contigs.RAST.CDS.1734, ERR2221122.contigs.RAST.CDS.1924, ERR2221122.contigs.RAST.CDS.1559, ERR2221122.contigs.RAST.CDS.1812, ERR2221122.contigs.RAST.CDS.2036, ERR2221122.contigs.RAST.CDS.239, ERR2221122.contigs.RAST.CDS.1629, ERR2221122.contigs.RAST.CDS.1957, ERR2221122.contigs.RAST.CDS.2631, ERR2221122.contigs.RAST.CDS.209, ERR2221122.contigs.RAST.CDS.2630, ERR2221122.contigs.RAST.CDS.438, ERR2221122.contigs.RAST.CDS.2025, ERR2221122.contigs.RAST.CDS.1813, ERR2221122.contigs.RAST.CDS.2195, ERR2221122.contigs.RAST.CDS.1815, ERR2221122.contigs.RAST.CDS.1693, ERR2221122.contigs.RAST.CDS.2026, ERR2221122.contigs.RAST.CDS.1711, ERR2221122.contigs.RAST.CDS.1814